7,8-dihydroneopterin triphosphate biosynthesis in Komagataeibacter diospyri

Class: Cofactor biosynthesis. Proteins placed by automatic annotation (unreviewed entries).

Sub-pathway: 7,8-dihydroneopterin triphosphate from GTP
Step 1 of 1: GTP cyclohydrolase I (EC 3.5.4.16). Genes: folE (MSKU9_1830, A0A4P5NQE4)
  GTP + H2O = 7,8-dihydroneopterin 3'-triphosphate + formate + H(+) [RHEA:17473]
